MapMan bin: Carbohydrate metabolism > oxidative pentose phosphate pathway > non-oxidative phase > ribulose-phosphate 3-epimerase
Species: Allium sativum
Database: MapMan bin assignment (PLAZA 5.0)
Identifier: 3.9.2.2
Parent bin: Carbohydrate metabolism > oxidative pentose phosphate pathway > non-oxidative phase

Genes assigned to this bin (2):
- Asa5G04276
- Asa1G02776
